A KEGG organism pathway
Organism: Cyanobacterium endosymbiont of Rhopalodia gibberula (Prokaryotes > Bacteria > Cyanobacteriota > unclassified Cyanobacteria)
Genes are placed on KEGG's reference pathway by orthology. The organism may not use every step.

## Genes
* rps1-1 (RGRSB_1670): 30S ribosomal protein S1 [K02945]
* rps1-2 (RGRSB_1169): 30S ribosomal protein S1 [K02945]
* rpsB (RGRSB_1072): 30S ribosomal protein S2 [K02967]
* rpsC (RGRSB_0465): 30S ribosomal protein S3 [K02982]
* rpsD (RGRSB_1732): 30S ribosomal protein S4 [K02986]
* rpsE (RGRSB_0475): 30S ribosomal protein S5 [K02988]
* rpsF (RGRSB_0545): 30S ribosomal protein S6 [K02990]
* rps7 (RGRSB_1115): 30S ribosomal protein S7 [K02992]
* rpsH (RGRSB_0472): 30S ribosomal protein S8 [K02994]
* rpsI (RGRSB_0487): 30S ribosomal protein S9 [K02996]
* rpsJ (RGRSB_1112): 30S ribosomal protein S10 [K02946]
* RGRSB_0482: ribosomal protein S11 [K02948]
* rpsL (RGRSB_1116): 30S ribosomal protein S12 [K02950]
* rpsM (RGRSB_0481): 30S ribosomal protein S13 [K02952]
* rpsN (RGRSB_0836): 30S ribosomal protein S14 [K02954]
* rpsO (RGRSB_1662): 30S ribosomal protein S15 [K02956]
* rpsP (RGRSB_0080): 30S ribosomal protein S16 [K02959]
* rpsQ (RGRSB_0468): 30S ribosomal protein S17 [K02961]
* rpsR (RGRSB_0711): 30S ribosomal protein S18 [K02963]
* rpsS (RGRSB_0463): 30S ribosomal protein S19 [K02965]
* rpsT (RGRSB_0355): 30S ribosomal protein S20 [K02968]
* rpsU1 (RGRSB_1891): 30S ribosomal protein S21 [K02970]
* rpsU2 (RGRSB_0450): 30S ribosomal protein S21 [K02970]
* rplA (RGRSB_1301): 50S ribosomal protein L1 [K02863]
* rplB (RGRSB_0462): 50S ribosomal protein L2 [K02886]
* rplC (RGRSB_0459): 50S ribosomal protein L3 [K02906]
* rplD (RGRSB_0460): 50S ribosomal protein L4 [K02926]
* rplE (RGRSB_0471): 50S ribosomal protein L5 [K02931]
* rplF (RGRSB_0473): 50S ribosomal protein L6 [K02933]
* rplL (RGRSB_1299): 50S ribosomal protein L7/L12 [K02935]
* rplI (RGRSB_1913): 50S ribosomal protein L9 [K02939]
* rplJ (RGRSB_1300): 50S ribosomal protein L10 [K02864]
* rplK (RGRSB_1302): 50S ribosomal protein L11 [K02867]
* rpl13 (RGRSB_0486): 50S ribosomal protein L13 [K02871]
* rplN (RGRSB_0469): 50S ribosomal protein L14 [K02874]
* rplO (RGRSB_0476): 50S ribosomal protein L15 [K02876]
* rplP (RGRSB_0466): 50S ribosomal protein L16 [K02878]
* rplQ (RGRSB_0484): 50S ribosomal protein L17 [K02879]
* rplR (RGRSB_0474): 50S ribosomal protein L18 [K02881]
* rplS (RGRSB_1305): 50S ribosomal protein L19 [K02884]
* rplT (RGRSB_0315): 50S ribosomal protein L20 [K02887]
* rplU (RGRSB_1417): 50S ribosomal protein L21 [K02888]
* rplV (RGRSB_0464): 50S ribosomal protein L22 [K02890]
* rplW (RGRSB_0461): 50S ribosomal protein L23 [K02892]
* rplX (RGRSB_0470): 50S ribosomal protein L24 [K02895]
* rpl25 (RGRSB_0981): 50S ribosomal protein L25 [K02897]
* rpmA (RGRSB_1418): 50S ribosomal protein L27 [K02899]
* rpmB (RGRSB_0757): 50S ribosomal protein L28 [K02902]
* RGRSB_0467: 50S ribosomal protein L29 [K02904]
* rpl31 (RGRSB_0488): 50S ribosomal protein L31 [K02909]
* rpmF (RGRSB_1723): 50S ribosomal protein L32 [K02911]
* rpmG (RGRSB_0710): 50S ribosomal protein L33 [K02913]
* rpmH (RGRSB_1680): 50S ribosomal protein L34 [K02914]
* rpmI (RGRSB_0314): 50S ribosomal protein L35 [K02916]
* rpl36 (RGRSB_0480): 50S ribosomal protein L36 [K02919]
* RGRSB_RNA24: 16S ribosomal RNA [K01977]
* RGRSB_RNA26: 23S ribosomal RNA [K01980]
* RGRSB_RNA27: 5S ribosomal RNA [K01985]

The pathway described above: Ribosome - Cyanobacterium endosymbiont of Rhopalodia gibberula
KEGG pathway cer03010
Class: Genetic Information Processing > Translation
